# RNA homeostasis > mRNA silencing > transacting siRNA pathway > stabilization factor *(SGS3)

Organism: Solanum tuberosum
Source: MapMan bin assignment (Mercator4 v7, UniTato)

Genes assigned to this bin (2):
- Soltu.DM.04G017830
- Soltu.DM.05G008580

Identifier: 16.5.2.8
Parent bin: RNA homeostasis > mRNA silencing > transacting siRNA pathway
